A KEGG organism pathway
Organism: Mixta calida (Prokaryotes > Bacteria > Enterobacteria > Mixta)
Derived from the reference map by orthology, which does not show that the pathway is active here.

[Reactions]
Geraniol => Geranial. Geraniol + NADP+ <=> Geranial + NADPH + H+ (R03581, EC 1.1.1.183). Catalysed by alcohol/geraniol dehydrogenase (NADP+): C2E16_08980.
7-Methyl-3-oxo-6-octenoyl-CoA => 5-Methylhex-4-enoyl-CoA. 7-Methyl-3-oxo-6-octenoyl-CoA + CoA <=> 5-Methylhex-4-enoyl-CoA + Acetyl-CoA (R08091, EC 2.3.1.16). Catalysed by acetyl-CoA acyltransferase: C2E16_19485.
(2E)-5-Methylhexa-2,4-dienoyl-CoA => 3-Hydroxy-5-methylhex-4-enoyl-CoA. (2E)-5-Methylhexa-2,4-dienoyl-CoA + H2O <=> 3-Hydroxy-5-methylhex-4-enoyl-CoA (R08093, EC 4.2.1.17). Catalysed by 3-hydroxyacyl-CoA dehydrogenase / enoyl-CoA hydratase / 3-hydroxybutyryl-CoA epimerase: fadJ (C2E16_14800); 3-hydroxyacyl-CoA dehydrogenase / enoyl-CoA hydratase / 3-hydroxybutyryl-CoA epimerase / enoyl-CoA isomerase: C2E16_19480.
3-Hydroxy-5-methylhex-4-enoyl-CoA => 5-Methyl-3-oxo-4-hexenoyl-CoA. 3-Hydroxy-5-methylhex-4-enoyl-CoA + NAD+ <=> 5-Methyl-3-oxo-4-hexenoyl-CoA + NADH + H+ (R08094, EC 1.1.1.35). Catalysed by 3-hydroxyacyl-CoA dehydrogenase / enoyl-CoA hydratase / 3-hydroxybutyryl-CoA epimerase: fadJ; 3-hydroxyacyl-CoA dehydrogenase / enoyl-CoA hydratase / 3-hydroxybutyryl-CoA epimerase / enoyl-CoA isomerase: C2E16_19480.
5-Methyl-3-oxo-4-hexenoyl-CoA => 3-Methylcrotonyl-CoA. 5-Methyl-3-oxo-4-hexenoyl-CoA + CoA <=> 3-Methylcrotonyl-CoA + Acetyl-CoA (R08095, EC 2.3.1.16). Catalysed by acetyl-CoA acyltransferase: C2E16_19485.
cis-2-Methyl-5-isopropylhexa-2,5-dienoyl-CoA => 3-Hydroxy-2,6-dimethyl-5-methylene-heptanoyl-CoA. cis-2-Methyl-5-isopropylhexa-2,5-dienoyl-CoA + H2O <=> 3-Hydroxy-2,6-dimethyl-5-methylene-heptanoyl-CoA (R06411, EC 4.2.1.17). Catalysed by 3-hydroxyacyl-CoA dehydrogenase / enoyl-CoA hydratase / 3-hydroxybutyryl-CoA epimerase: fadJ; 3-hydroxyacyl-CoA dehydrogenase / enoyl-CoA hydratase / 3-hydroxybutyryl-CoA epimerase / enoyl-CoA isomerase: C2E16_19480.
trans-2-Methyl-5-isopropylhexa-2,5-dienoyl-CoA => 3-Hydroxy-2,6-dimethyl-5-methylene-heptanoyl-CoA. trans-2-Methyl-5-isopropylhexa-2,5-dienoyl-CoA + H2O <=> 3-Hydroxy-2,6-dimethyl-5-methylene-heptanoyl-CoA (R06412, EC 4.2.1.17). Catalysed by 3-hydroxyacyl-CoA dehydrogenase / enoyl-CoA hydratase / 3-hydroxybutyryl-CoA epimerase: fadJ; 3-hydroxyacyl-CoA dehydrogenase / enoyl-CoA hydratase / 3-hydroxybutyryl-CoA epimerase / enoyl-CoA isomerase: C2E16_19480.
Nerol => cis-Citral. Nerol + NADP+ <=> cis-Citral + NADPH + H+ (R08083, EC 1.1.1.183). Catalysed by alcohol/geraniol dehydrogenase (NADP+): C2E16_08980.

This pathway is Pinene, camphor and geraniol degradation - Mixta calida.
KEGG pathway pcd00907
Class: Metabolism > Metabolism of terpenoids and polyketides
